Organism: Homo sapiens
Modification: phosphorylation
Evidence: text mining, prediction, high-throughput screens or automatic expansion of pathway diagrams; not curated as such by hand; the effect may be indirect

Proteins and sites reported downstream:
MAP2K5: Ser311 [NCI-PID, REACH; PMID 11073940, 25861671]; Thr315 [NCI-PID, REACH; PMID 11073940, 25861671]
MAP2K7: Ser271 [REACH; PMID 11728826]; Thr275 [REACH; PMID 11728826]
[this protein]: Ser520 [RLIMS-P; PMID 23963453]

Upstream protein: MAP3K2
Protein name: Mitogen-activated protein kinase kinase kinase 2